Organism: Ciona savignyi. Proteins placed by automatic annotation (unreviewed entries).

Other members. Genes: ENSCSAVG00000001077.1 (H2Y942)

Pathway: protein sumoylation (protein modification) in Ciona savignyi.
